Nucleotide-sugar metabolism in Vagococcus martis

Class: Carbohydrate metabolism. Proteins placed by automatic annotation (unreviewed entries).

Member: UTP--glucose-1-phosphate uridylyltransferase (EC 2.7.7.9). Genes: BW731_10460 (A0A1V4DK22)
  alpha-D-glucose 1-phosphate + UTP + H(+) = UDP-alpha-D-glucose + diphosphate [RHEA:19889]
